# SapurV1A.0557s0200 targets (part 5 of 7)

Organism: Salix purpurea
Source: PlantRegMap
Method: promoter scan with the factor's binding motif, no further support

Genes with the motif in their promoter, continued:
SapurV1A.3489s0010, SapurV1A.0182s0250, SapurV1A.0412s0150, SapurV1A.0431s0130, SapurV1A.0189s0030, SapurV1A.0097s0240, SapurV1A.0156s0200, SapurV1A.1225s0080, SapurV1A.0315s0160, SapurV1A.0216s0390, SapurV1A.3393s0010, SapurV1A.1088s0010, SapurV1A.0334s0030, SapurV1A.0397s0190, SapurV1A.4266s0020, SapurV1A.0156s0160, SapurV1A.0645s0020, SapurV1A.0163s0260, SapurV1A.0213s0110, SapurV1A.4345s0020, SapurV1A.0147s0440, SapurV1A.0173s0100, SapurV1A.0701s0130, SapurV1A.4471s0010, SapurV1A.0136s0120,
SapurV1A.1301s0130, SapurV1A.4238s0020, SapurV1A.0077s0580, SapurV1A.0023s0900, SapurV1A.1183s0070, SapurV1A.0286s0030, SapurV1A.0034s0700, SapurV1A.0758s0130, SapurV1A.0188s0290, SapurV1A.0352s0090, SapurV1A.0163s0040, SapurV1A.0482s0130, SapurV1A.0648s0050, SapurV1A.0415s0070, SapurV1A.0793s0030, SapurV1A.0672s0140, SapurV1A.0176s0170, SapurV1A.1286s0020, SapurV1A.1401s0060, SapurV1A.2028s0010, SapurV1A.0799s0030, SapurV1A.0246s0040, SapurV1A.3386s0020, SapurV1A.6053s0010, SapurV1A.0017s0050,
SapurV1A.1342s0020, SapurV1A.1955s0010, SapurV1A.0081s0210, SapurV1A.5854s0010, SapurV1A.0544s0290, SapurV1A.0243s0070, SapurV1A.1804s0020, SapurV1A.0793s0010, SapurV1A.0511s0150, SapurV1A.0025s0630, SapurV1A.0449s0290, SapurV1A.1786s0030, SapurV1A.0795s0040, SapurV1A.0006s0900, SapurV1A.1419s0040, SapurV1A.0092s0350, SapurV1A.1339s0020, SapurV1A.0163s0010, SapurV1A.1308s0040, SapurV1A.5564s0010, SapurV1A.1413s0020, SapurV1A.2290s0010, SapurV1A.0200s0430, SapurV1A.0015s0470, SapurV1A.0232s0070,
SapurV1A.0309s0040, SapurV1A.2311s0020, SapurV1A.0056s0740, SapurV1A.1710s0080, SapurV1A.0061s0060, SapurV1A.0973s0030, SapurV1A.1123s0040, SapurV1A.0408s0200, SapurV1A.1063s0020, SapurV1A.0115s0170, SapurV1A.0554s0110, SapurV1A.0728s0100, SapurV1A.0193s0060, SapurV1A.0455s0140, SapurV1A.0277s0200, SapurV1A.0028s0370, SapurV1A.1869s0030, SapurV1A.0086s0460, SapurV1A.0802s0060, SapurV1A.0213s0260, SapurV1A.0139s0090, SapurV1A.0020s0310, SapurV1A.0806s0090, SapurV1A.0731s0080, SapurV1A.1950s0020,
SapurV1A.0123s0060, SapurV1A.0210s0080, SapurV1A.0388s0060, SapurV1A.0067s0580, SapurV1A.4624s0010, SapurV1A.0115s0070, SapurV1A.0415s0120, SapurV1A.0003s0310, SapurV1A.0305s0160, SapurV1A.0845s0160, SapurV1A.0109s0120, SapurV1A.0021s0520, SapurV1A.0093s0210, SapurV1A.0198s0230, SapurV1A.0293s0180, SapurV1A.0040s0520, SapurV1A.0540s0070, SapurV1A.0613s0070, SapurV1A.0122s0570, SapurV1A.0485s0060, SapurV1A.1209s0030, SapurV1A.0415s0030, SapurV1A.0091s0150, SapurV1A.0022s0350, SapurV1A.0145s0420,
SapurV1A.0038s0280, SapurV1A.0038s0070, SapurV1A.0006s1460, SapurV1A.0031s0470, SapurV1A.1533s0090, SapurV1A.0092s0470, SapurV1A.0001s2740, SapurV1A.0289s0220, SapurV1A.0012s0450, SapurV1A.1055s0140, SapurV1A.0019s0560, SapurV1A.0024s0460, SapurV1A.2449s0020, SapurV1A.0088s0410, SapurV1A.0613s0130, SapurV1A.0155s0150, SapurV1A.0499s0200, SapurV1A.0093s0520, SapurV1A.0090s0770, SapurV1A.0317s0320, SapurV1A.0500s0170, SapurV1A.0896s0070, SapurV1A.0007s0430, SapurV1A.3541s0020, SapurV1A.0071s0010,
SapurV1A.0388s0030, SapurV1A.4291s0020, SapurV1A.0796s0140, SapurV1A.0390s0260, SapurV1A.0180s0020, SapurV1A.0588s0220, SapurV1A.0520s0150, SapurV1A.0561s0210, SapurV1A.0825s0220, SapurV1A.0790s0010, SapurV1A.1528s0030, SapurV1A.1028s0030, SapurV1A.0023s0910, SapurV1A.1287s0010, SapurV1A.0563s0050, SapurV1A.0102s0290, SapurV1A.6945s0010, SapurV1A.0081s0440, SapurV1A.0815s0100, SapurV1A.1447s0070, SapurV1A.0040s0170, SapurV1A.0835s0010, SapurV1A.0009s1040, SapurV1A.0272s0160, SapurV1A.0209s0280,
SapurV1A.5408s0010, SapurV1A.0112s0020, SapurV1A.0014s0710, SapurV1A.0010s0500, SapurV1A.0237s0070, SapurV1A.1564s0020, SapurV1A.0660s0070, SapurV1A.0502s0220, SapurV1A.0493s0210, SapurV1A.0184s0060, SapurV1A.0006s1190, SapurV1A.0380s0110, SapurV1A.0207s0200, SapurV1A.0348s0350, SapurV1A.0280s0290, SapurV1A.0573s0080, SapurV1A.0342s0030, SapurV1A.0893s0090, SapurV1A.0121s0050, SapurV1A.1541s0020, SapurV1A.1651s0080, SapurV1A.0187s0390, SapurV1A.0602s0100, SapurV1A.1232s0100, SapurV1A.0083s0080,
SapurV1A.3582s0030, SapurV1A.0293s0080, SapurV1A.0688s0070, SapurV1A.0105s0300, SapurV1A.0018s0240, SapurV1A.0601s0200, SapurV1A.0008s0370, SapurV1A.0237s0170, SapurV1A.0243s0160, SapurV1A.0530s0060, SapurV1A.0055s0060, SapurV1A.0778s0030, SapurV1A.0486s0070, SapurV1A.0509s0020, SapurV1A.0260s0130, SapurV1A.0709s0180, SapurV1A.0230s0260, SapurV1A.0474s0150, SapurV1A.1080s0020, SapurV1A.0170s0140, SapurV1A.7156s0010, SapurV1A.0006s0220, SapurV1A.0374s0340, SapurV1A.0078s0230, SapurV1A.4178s0010,
SapurV1A.0096s0370, SapurV1A.6111s0010, SapurV1A.2609s0010, SapurV1A.2811s0010, SapurV1A.2550s0010, SapurV1A.0047s0060, SapurV1A.0077s0220, SapurV1A.1776s0010, SapurV1A.0180s0320, SapurV1A.0075s0260, SapurV1A.0186s0110, SapurV1A.1659s0030, SapurV1A.0385s0150, SapurV1A.0271s0140, SapurV1A.0312s0240, SapurV1A.0578s0110, SapurV1A.0411s0230, SapurV1A.0164s0310, SapurV1A.0113s0260, SapurV1A.0948s0130, SapurV1A.0036s0140, SapurV1A.1116s0150, SapurV1A.2874s0010, SapurV1A.0300s0040, SapurV1A.0676s0050,
SapurV1A.2033s0040, SapurV1A.0017s1070, SapurV1A.0164s0020, SapurV1A.0271s0290, SapurV1A.0434s0080, SapurV1A.0902s0110, SapurV1A.0796s0100, SapurV1A.0007s0980, SapurV1A.0142s0270, SapurV1A.0495s0100, SapurV1A.0087s0050, SapurV1A.1110s0050, SapurV1A.1238s0060, SapurV1A.2030s0030, SapurV1A.5606s0010, SapurV1A.3914s0020, SapurV1A.2150s0040, SapurV1A.0155s0300, SapurV1A.0424s0070, SapurV1A.0030s0180, SapurV1A.1029s0060, SapurV1A.0557s0310, SapurV1A.0951s0020, SapurV1A.0176s0060, SapurV1A.1652s0020,
SapurV1A.0280s0110, SapurV1A.0524s0050, SapurV1A.0282s0040, SapurV1A.0216s0190, SapurV1A.2208s0020, SapurV1A.0650s0110, SapurV1A.0601s0110, SapurV1A.3056s0010, SapurV1A.0005s1030, SapurV1A.0129s0150, SapurV1A.0025s0370, SapurV1A.0500s0070, SapurV1A.0717s0050, SapurV1A.1164s0100, SapurV1A.0587s0230, SapurV1A.0196s0330, SapurV1A.0327s0010, SapurV1A.1389s0030, SapurV1A.3197s0020, SapurV1A.0087s0070, SapurV1A.0210s0190, SapurV1A.1152s0020, SapurV1A.0122s0020, SapurV1A.1064s0040, SapurV1A.1165s0100,
SapurV1A.0810s0150, SapurV1A.0568s0020, SapurV1A.0035s0150, SapurV1A.0031s0380, SapurV1A.1107s0120, SapurV1A.3824s0020, SapurV1A.0016s1310, SapurV1A.0427s0170, SapurV1A.0075s0190, SapurV1A.0424s0230, SapurV1A.0003s0210, SapurV1A.0262s0180, SapurV1A.0758s0010, SapurV1A.0529s0020, SapurV1A.0720s0180, SapurV1A.0054s0560, SapurV1A.0139s0440, SapurV1A.2234s0040, SapurV1A.3460s0020, SapurV1A.1484s0010, SapurV1A.0139s0340, SapurV1A.1070s0090, SapurV1A.0060s0470, SapurV1A.3890s0010, SapurV1A.1870s0070,
SapurV1A.0314s0020, SapurV1A.2077s0020, SapurV1A.0004s0210, SapurV1A.0442s0280, SapurV1A.0129s0380, SapurV1A.0202s0370, SapurV1A.0826s0060, SapurV1A.2369s0030, SapurV1A.1810s0020, SapurV1A.0287s0160, SapurV1A.0091s0090, SapurV1A.2732s0010, SapurV1A.0076s0430, SapurV1A.0071s0290, SapurV1A.0048s0620, SapurV1A.2405s0010, SapurV1A.0396s0160, SapurV1A.0630s0080, SapurV1A.0311s0160, SapurV1A.0570s0120, SapurV1A.0411s0090, SapurV1A.0061s0530, SapurV1A.2242s0010, SapurV1A.0018s0830, SapurV1A.0003s0020,
SapurV1A.1662s0010, SapurV1A.0835s0190, SapurV1A.0109s0140, SapurV1A.0604s0190, SapurV1A.0367s0270, SapurV1A.0111s0120, SapurV1A.0923s0170, SapurV1A.0036s0180, SapurV1A.0203s0160, SapurV1A.0510s0090, SapurV1A.0372s0020, SapurV1A.0001s0190, SapurV1A.0468s0020, SapurV1A.0463s0220, SapurV1A.1577s0030, SapurV1A.0709s0010, SapurV1A.0007s0940, SapurV1A.1346s0080, SapurV1A.0604s0080, SapurV1A.0589s0170, SapurV1A.0081s0730, SapurV1A.0017s0980, SapurV1A.2735s0020, SapurV1A.0030s0230, SapurV1A.0459s0080,
SapurV1A.0242s0200, SapurV1A.0029s0570, SapurV1A.3117s0010, SapurV1A.1808s0020, SapurV1A.1664s0030, SapurV1A.4068s0010, SapurV1A.0893s0030, SapurV1A.0014s0870, SapurV1A.0206s0390, SapurV1A.0465s0220, SapurV1A.0037s0090, SapurV1A.0184s0050, SapurV1A.0673s0150, SapurV1A.0047s0290, SapurV1A.0028s0710, SapurV1A.1357s0100, SapurV1A.0311s0030, SapurV1A.0667s0030, SapurV1A.0199s0100, SapurV1A.0306s0030, SapurV1A.0417s0150, SapurV1A.0759s0130, SapurV1A.0360s0220, SapurV1A.0195s0010, SapurV1A.1460s0060,
SapurV1A.0124s0400, SapurV1A.0496s0070, SapurV1A.1023s0020, SapurV1A.0018s0150, SapurV1A.0967s0020, SapurV1A.3097s0010, SapurV1A.2871s0010, SapurV1A.0834s0170, SapurV1A.0013s0480, SapurV1A.3756s0010, SapurV1A.0039s0100, SapurV1A.0220s0150, SapurV1A.0226s0170, SapurV1A.0135s0340, SapurV1A.0643s0130, SapurV1A.0135s0480, SapurV1A.0093s0410, SapurV1A.0506s0170, SapurV1A.0530s0120, SapurV1A.0066s0410, SapurV1A.3109s0010, SapurV1A.0106s0100, SapurV1A.3102s0020, SapurV1A.4074s0020, SapurV1A.1339s0050,
SapurV1A.0494s0070, SapurV1A.0677s0130, SapurV1A.0012s0710, SapurV1A.3175s0010, SapurV1A.3794s0010, SapurV1A.0911s0130, SapurV1A.3248s0010, SapurV1A.0065s0060, SapurV1A.0272s0210, SapurV1A.0281s0330, SapurV1A.2169s0010, SapurV1A.0166s0480, SapurV1A.0656s0170, SapurV1A.0034s0130, SapurV1A.0265s0140, SapurV1A.0001s2920, SapurV1A.2146s0030, SapurV1A.0437s0030, SapurV1A.0050s0040, SapurV1A.0420s0190, SapurV1A.0065s0560, SapurV1A.0523s0050, SapurV1A.0012s0240, SapurV1A.2558s0020, SapurV1A.0865s0110,
SapurV1A.0256s0050, SapurV1A.0684s0030, SapurV1A.0823s0170, SapurV1A.0129s0120, SapurV1A.0201s0240, SapurV1A.1083s0030, SapurV1A.0533s0170, SapurV1A.1131s0050, SapurV1A.1637s0010, SapurV1A.0205s0430, SapurV1A.0035s0190, SapurV1A.0090s0460, SapurV1A.0775s0100, SapurV1A.0264s0410, SapurV1A.1138s0010, SapurV1A.0375s0230, SapurV1A.0213s0230, SapurV1A.1083s0130, SapurV1A.0153s0440, SapurV1A.0836s0120, SapurV1A.0111s0400, SapurV1A.0860s0050, SapurV1A.0360s0170, SapurV1A.0356s0330, SapurV1A.0220s0290,
SapurV1A.0093s0440, SapurV1A.0016s0500, SapurV1A.0326s0100, SapurV1A.0115s0240, SapurV1A.0621s0150, SapurV1A.1510s0030, SapurV1A.4794s0010, SapurV1A.2331s0010, SapurV1A.0019s0630, SapurV1A.0498s0230, SapurV1A.0056s0470, SapurV1A.0083s0140, SapurV1A.0848s0060, SapurV1A.0025s0530, SapurV1A.0087s0270, SapurV1A.0289s0260, SapurV1A.0543s0050, SapurV1A.0809s0080, SapurV1A.0536s0050, SapurV1A.1758s0020, SapurV1A.0129s0240, SapurV1A.0368s0190, SapurV1A.0022s0400, SapurV1A.0001s0840, SapurV1A.0574s0080,
SapurV1A.1637s0040, SapurV1A.0289s0110, SapurV1A.0899s0070, SapurV1A.0985s0130, SapurV1A.0575s0020, SapurV1A.1985s0020, SapurV1A.0742s0130, SapurV1A.0208s0210, SapurV1A.0162s0130, SapurV1A.0145s0330, SapurV1A.0582s0070, SapurV1A.0803s0100, SapurV1A.0857s0030, SapurV1A.0145s0100, SapurV1A.1237s0110, SapurV1A.0868s0060, SapurV1A.0002s0520, SapurV1A.0019s0030, SapurV1A.0391s0180, SapurV1A.1822s0030, SapurV1A.0038s0430, SapurV1A.0323s0110, SapurV1A.0077s0260, SapurV1A.1534s0010, SapurV1A.2326s0020,
SapurV1A.0168s0260, SapurV1A.0470s0160, SapurV1A.0718s0090, SapurV1A.0035s0010, SapurV1A.1911s0010, SapurV1A.0158s0140, SapurV1A.0850s0070, SapurV1A.0904s0050, SapurV1A.1114s0140, SapurV1A.0134s0430, SapurV1A.1723s0020, SapurV1A.1260s0040, SapurV1A.1156s0040, SapurV1A.0851s0100, SapurV1A.6112s0010, SapurV1A.2067s0010, SapurV1A.0108s0170, SapurV1A.0680s0040, SapurV1A.0510s0080, SapurV1A.0006s0680, SapurV1A.2539s0020, SapurV1A.0913s0020, SapurV1A.3386s0010, SapurV1A.0634s0150, SapurV1A.0368s0350,
SapurV1A.0222s0270, SapurV1A.0036s1090, SapurV1A.0078s0410, SapurV1A.3735s0010, SapurV1A.1164s0070, SapurV1A.0253s0050, SapurV1A.0288s0170, SapurV1A.0198s0280, SapurV1A.1378s0050, SapurV1A.1107s0070, SapurV1A.0546s0060, SapurV1A.1026s0020, SapurV1A.1923s0010, SapurV1A.0096s0100, SapurV1A.3932s0010, SapurV1A.0762s0030, SapurV1A.2571s0010, SapurV1A.0835s0070, SapurV1A.0619s0100, SapurV1A.1206s0020, SapurV1A.0126s0090, SapurV1A.0092s0550, SapurV1A.0289s0370, SapurV1A.0633s0200, SapurV1A.0047s0080,
SapurV1A.0209s0260, SapurV1A.0559s0100, SapurV1A.0294s0250, SapurV1A.0787s0070, SapurV1A.0062s0220, SapurV1A.0292s0010, SapurV1A.0227s0080, SapurV1A.0017s0750, SapurV1A.1356s0010, SapurV1A.0953s0070, SapurV1A.1144s0090, SapurV1A.0406s0030, SapurV1A.0641s0140, SapurV1A.1712s0060, SapurV1A.0773s0130, SapurV1A.0064s0150, SapurV1A.0357s0070, SapurV1A.1176s0220, SapurV1A.0724s0030, SapurV1A.1020s0050, SapurV1A.0086s0220, SapurV1A.0152s0370, SapurV1A.0001s2810, SapurV1A.0021s0930, SapurV1A.0367s0170,
SapurV1A.1772s0020, SapurV1A.0594s0130, SapurV1A.0004s1070, SapurV1A.0237s0270, SapurV1A.0010s1020, SapurV1A.0228s0270, SapurV1A.0029s0430, SapurV1A.0583s0040, SapurV1A.0374s0020, SapurV1A.0885s0070, SapurV1A.0320s0130, SapurV1A.0341s0030, SapurV1A.0294s0300, SapurV1A.2778s0040, SapurV1A.0147s0020, SapurV1A.0054s0260, SapurV1A.0261s0090, SapurV1A.0200s0320, SapurV1A.0893s0010, SapurV1A.0166s0400, SapurV1A.0075s0100, SapurV1A.0072s0560, SapurV1A.1362s0040, SapurV1A.0084s0550, SapurV1A.1759s0010,
SapurV1A.0061s0440, SapurV1A.0559s0370, SapurV1A.0262s0220, SapurV1A.3020s0010, SapurV1A.0573s0140, SapurV1A.0962s0150, SapurV1A.0181s0130, SapurV1A.1495s0030, SapurV1A.0282s0170, SapurV1A.0419s0270, SapurV1A.0802s0270, SapurV1A.0290s0130, SapurV1A.1065s0130, SapurV1A.0079s0530, SapurV1A.0013s0470, SapurV1A.3968s0030, SapurV1A.0330s0110, SapurV1A.1264s0100, SapurV1A.0108s0210, SapurV1A.0002s0060, SapurV1A.0194s0210, SapurV1A.0313s0100, SapurV1A.0514s0300, SapurV1A.4021s0010, SapurV1A.0423s0040,
SapurV1A.0535s0020, SapurV1A.2087s0020, SapurV1A.2032s0020, SapurV1A.0616s0090, SapurV1A.0532s0210, SapurV1A.1535s0020, SapurV1A.0078s0320, SapurV1A.0670s0200, SapurV1A.0016s1010, SapurV1A.0043s0510, SapurV1A.0017s0680, SapurV1A.0007s0700, SapurV1A.0033s0600, SapurV1A.0139s0370, SapurV1A.0970s0130, SapurV1A.0292s0070, SapurV1A.0729s0020, SapurV1A.0061s0320, SapurV1A.1220s0020, SapurV1A.0508s0210, SapurV1A.0037s0330, SapurV1A.0370s0090, SapurV1A.0133s0130, SapurV1A.0354s0320, SapurV1A.2575s0010,
SapurV1A.0956s0110, SapurV1A.0170s0020, SapurV1A.0003s0830, SapurV1A.1176s0080, SapurV1A.0017s0090, SapurV1A.0017s0330, SapurV1A.0802s0010, SapurV1A.0311s0080, SapurV1A.0798s0040, SapurV1A.0019s1050, SapurV1A.0149s0050, SapurV1A.1554s0030, SapurV1A.0123s0280, SapurV1A.0027s0530, SapurV1A.0130s0260, SapurV1A.0033s0270, SapurV1A.0386s0170, SapurV1A.0828s0080, SapurV1A.0344s0280, SapurV1A.0857s0210, SapurV1A.1901s0030, SapurV1A.0640s0050, SapurV1A.0174s0120, SapurV1A.0602s0170, SapurV1A.0263s0240,
SapurV1A.0119s0180, SapurV1A.0616s0050, SapurV1A.0060s0560, SapurV1A.0095s0310, SapurV1A.0160s0180, SapurV1A.3182s0010, SapurV1A.0415s0150, SapurV1A.0003s0690, SapurV1A.0496s0080, SapurV1A.0052s0790, SapurV1A.0075s0170, SapurV1A.0073s0270, SapurV1A.0155s0350, SapurV1A.0144s0070, SapurV1A.0253s0260, SapurV1A.1549s0110, SapurV1A.0458s0100, SapurV1A.0863s0090, SapurV1A.0435s0020, SapurV1A.0752s0100, SapurV1A.0141s0010, SapurV1A.0190s0130, SapurV1A.0011s0620, SapurV1A.1912s0030, SapurV1A.0398s0010,
SapurV1A.0114s0590, SapurV1A.3968s0020, SapurV1A.1198s0030, SapurV1A.0071s0050, SapurV1A.0446s0080, SapurV1A.0255s0060, SapurV1A.0018s0390, SapurV1A.2745s0010, SapurV1A.0042s0430, SapurV1A.0395s0060, SapurV1A.4779s0010, SapurV1A.0787s0150, SapurV1A.0125s0380, SapurV1A.0044s0330, SapurV1A.0009s0730, SapurV1A.0029s0650, SapurV1A.0287s0310, SapurV1A.0878s0100, SapurV1A.0009s0270, SapurV1A.0022s0480, SapurV1A.0648s0080, SapurV1A.0327s0020, SapurV1A.0090s0600, SapurV1A.0056s0710, SapurV1A.0480s0270,
SapurV1A.0035s0170, SapurV1A.0019s0400, SapurV1A.0225s0020, SapurV1A.0005s0170, SapurV1A.0365s0060, SapurV1A.0622s0010, SapurV1A.0008s0620, SapurV1A.0450s0180, SapurV1A.0090s0120, SapurV1A.0216s0210, SapurV1A.0019s0280, SapurV1A.1188s0080, SapurV1A.2735s0030, SapurV1A.0234s0140, SapurV1A.4912s0010, SapurV1A.0176s0530, SapurV1A.0166s0120, SapurV1A.0102s0120, SapurV1A.0095s0210, SapurV1A.0057s0250, SapurV1A.0909s0060, SapurV1A.0163s0490, SapurV1A.3958s0010, SapurV1A.0233s0410, SapurV1A.0937s0080,
SapurV1A.0378s0100, SapurV1A.0009s0750, SapurV1A.0352s0170, SapurV1A.1111s0050, SapurV1A.0015s0640, SapurV1A.1178s0050, SapurV1A.0970s0110, SapurV1A.0139s0250, SapurV1A.0034s0710, SapurV1A.0436s0030, SapurV1A.0356s0270, SapurV1A.0070s0610, SapurV1A.0082s0420, SapurV1A.1284s0030, SapurV1A.0998s0060, SapurV1A.1387s0050, SapurV1A.0333s0040, SapurV1A.1535s0030, SapurV1A.0665s0070, SapurV1A.0784s0080, SapurV1A.0055s0010, SapurV1A.0014s0130, SapurV1A.0523s0030, SapurV1A.0561s0260, SapurV1A.0053s0860,
SapurV1A.0492s0010, SapurV1A.0354s0010, SapurV1A.0019s0720, SapurV1A.2068s0020, SapurV1A.2044s0050, SapurV1A.0069s0130, SapurV1A.0452s0060, SapurV1A.0042s0170, SapurV1A.0308s0270, SapurV1A.0219s0170, SapurV1A.0182s0070, SapurV1A.0517s0140, SapurV1A.0475s0120, SapurV1A.0288s0090, SapurV1A.0049s0130, SapurV1A.0905s0100, SapurV1A.0489s0040, SapurV1A.2534s0010, SapurV1A.0038s0600, SapurV1A.1023s0120, SapurV1A.0124s0460, SapurV1A.1131s0040, SapurV1A.0651s0080, SapurV1A.0202s0010, SapurV1A.0867s0160,
SapurV1A.0149s0180, SapurV1A.0557s0200, SapurV1A.0472s0180, SapurV1A.0184s0210, SapurV1A.0817s0030, SapurV1A.0047s0380, SapurV1A.0404s0210, SapurV1A.3262s0010, SapurV1A.5214s0010, SapurV1A.1404s0010, SapurV1A.0270s0090, SapurV1A.0828s0020, SapurV1A.0025s0690, SapurV1A.0203s0170, SapurV1A.0753s0040, SapurV1A.0762s0090, SapurV1A.0447s0160, SapurV1A.0651s0110, SapurV1A.0355s0030, SapurV1A.2490s0030, SapurV1A.0489s0110, SapurV1A.2403s0010, SapurV1A.1257s0090, SapurV1A.1739s0040, SapurV1A.5270s0010,
SapurV1A.1098s0030, SapurV1A.4893s0010, SapurV1A.0598s0130, SapurV1A.0111s0200, SapurV1A.0224s0100, SapurV1A.0106s0180, SapurV1A.0172s0330, SapurV1A.0826s0080, SapurV1A.0038s0790, SapurV1A.0006s0490, SapurV1A.0726s0130, SapurV1A.0147s0200, SapurV1A.0856s0060, SapurV1A.0354s0250, SapurV1A.2187s0040, SapurV1A.0466s0100, SapurV1A.0080s0500, SapurV1A.1468s0010, SapurV1A.0882s0020, SapurV1A.0861s0060, SapurV1A.0153s0430, SapurV1A.0555s0050, SapurV1A.0055s0360, SapurV1A.0612s0150, SapurV1A.0679s0090,
SapurV1A.0154s0310, SapurV1A.0378s0170, SapurV1A.0958s0180, SapurV1A.0096s0070, SapurV1A.0302s0160, SapurV1A.0805s0120, SapurV1A.0534s0270, SapurV1A.0700s0140, SapurV1A.1653s0050, SapurV1A.0164s0330, SapurV1A.0777s0060, SapurV1A.1093s0130, SapurV1A.0319s0140, SapurV1A.0075s0230, SapurV1A.0158s0190, SapurV1A.0072s0120, SapurV1A.0090s0130, SapurV1A.0920s0120, SapurV1A.0038s0920, SapurV1A.0380s0010, SapurV1A.0064s0110, SapurV1A.0668s0170, SapurV1A.0074s0330, SapurV1A.0468s0130, SapurV1A.2909s0010,
SapurV1A.0107s0220, SapurV1A.1355s0080, SapurV1A.0349s0030, SapurV1A.0490s0040, SapurV1A.0217s0050, SapurV1A.0371s0300, SapurV1A.0086s0510, SapurV1A.0127s0240, SapurV1A.0462s0100, SapurV1A.0068s0240, SapurV1A.0445s0190, SapurV1A.0743s0050, SapurV1A.0787s0010, SapurV1A.0371s0130, SapurV1A.0127s0110, SapurV1A.0119s0140, SapurV1A.1809s0050, SapurV1A.0463s0250, SapurV1A.0573s0120, SapurV1A.1367s0010, SapurV1A.0603s0130, SapurV1A.1754s0030, SapurV1A.0164s0080, SapurV1A.2445s0010, SapurV1A.0285s0100,
SapurV1A.0222s0390, SapurV1A.0011s0770, SapurV1A.1243s0070, SapurV1A.0045s0490, SapurV1A.0072s0130, SapurV1A.0050s0250, SapurV1A.0581s0030, SapurV1A.1456s0020, SapurV1A.0118s0050, SapurV1A.0378s0020, SapurV1A.0621s0040, SapurV1A.0344s0290, SapurV1A.1104s0010, SapurV1A.0051s0170, SapurV1A.0540s0010, SapurV1A.0424s0240, SapurV1A.0055s0370, SapurV1A.0543s0270, SapurV1A.0508s0220, SapurV1A.0531s0220, SapurV1A.2189s0030, SapurV1A.0775s0060, SapurV1A.0157s0150, SapurV1A.0053s0630, SapurV1A.0510s0070,
SapurV1A.0084s0320, SapurV1A.0128s0200, SapurV1A.0090s0730, SapurV1A.1615s0030, SapurV1A.1389s0070, SapurV1A.0011s0750, SapurV1A.0081s0420, SapurV1A.0065s0710, SapurV1A.0274s0220, SapurV1A.0162s0310, SapurV1A.0089s0690, SapurV1A.0333s0320, SapurV1A.0432s0120, SapurV1A.1314s0010, SapurV1A.0012s0600, SapurV1A.0065s0130, SapurV1A.0113s0380, SapurV1A.1540s0070, SapurV1A.0027s0370, SapurV1A.0448s0110, SapurV1A.0144s0300, SapurV1A.0081s0170, SapurV1A.0014s0600, SapurV1A.2185s0020, SapurV1A.0186s0610,
SapurV1A.0310s0210, SapurV1A.0038s0840, SapurV1A.0357s0130, SapurV1A.0071s0540, SapurV1A.0860s0070, SapurV1A.0034s0600, SapurV1A.0657s0050, SapurV1A.0681s0100, SapurV1A.0474s0220, SapurV1A.0041s0390, SapurV1A.0254s0200, SapurV1A.0070s0120, SapurV1A.0260s0280, SapurV1A.0533s0110, SapurV1A.0344s0330, SapurV1A.0993s0070, SapurV1A.0668s0200, SapurV1A.0294s0360, SapurV1A.0023s0890, SapurV1A.1909s0020, SapurV1A.2512s0030, SapurV1A.1428s0020, SapurV1A.0052s0660, SapurV1A.0492s0130, SapurV1A.1070s0100,
SapurV1A.0214s0420, SapurV1A.1493s0010, SapurV1A.2003s0060, SapurV1A.0119s0310, SapurV1A.0063s0040, SapurV1A.0001s0830, SapurV1A.0716s0010, SapurV1A.0047s0230, SapurV1A.1340s0020, SapurV1A.0206s0060, SapurV1A.0029s0750, SapurV1A.0084s0020, SapurV1A.0593s0060, SapurV1A.0804s0100, SapurV1A.0158s0030, SapurV1A.0038s0770, SapurV1A.3026s0020, SapurV1A.1602s0010, SapurV1A.0235s0060, SapurV1A.0052s0810, SapurV1A.0102s0370, SapurV1A.0088s0250, SapurV1A.0686s0100, SapurV1A.0124s0550, SapurV1A.1229s0050,
SapurV1A.0004s1300, SapurV1A.0630s0040, SapurV1A.0025s0430, SapurV1A.1009s0030, SapurV1A.0037s0520, SapurV1A.0003s0300, SapurV1A.1815s0010, SapurV1A.0045s0660, SapurV1A.1268s0020, SapurV1A.1549s0050, SapurV1A.0054s0630, SapurV1A.0661s0010, SapurV1A.0464s0140, SapurV1A.1515s0010, SapurV1A.0571s0150, SapurV1A.0788s0010, SapurV1A.0533s0160, SapurV1A.0262s0330, SapurV1A.0435s0130, SapurV1A.0028s0610, SapurV1A.0005s0500, SapurV1A.0304s0110, SapurV1A.1467s0040, SapurV1A.0830s0030, SapurV1A.2332s0020,
SapurV1A.0640s0120, SapurV1A.0994s0060, SapurV1A.1545s0010, SapurV1A.2640s0030, SapurV1A.1417s0020, SapurV1A.0058s0260, SapurV1A.0231s0320, SapurV1A.0443s0100, SapurV1A.0238s0130, SapurV1A.0809s0070, SapurV1A.1310s0010, SapurV1A.0045s0550, SapurV1A.0162s0060, SapurV1A.0041s0080, SapurV1A.1138s0030, SapurV1A.0174s0330, SapurV1A.0088s0420, SapurV1A.0022s0630, SapurV1A.1999s0010, SapurV1A.0964s0080, SapurV1A.0206s0360, SapurV1A.0009s1400, SapurV1A.1142s0030, SapurV1A.0147s0190, SapurV1A.1034s0070,
SapurV1A.0008s0750, SapurV1A.0298s0300, SapurV1A.0444s0210, SapurV1A.0690s0040, SapurV1A.0314s0270, SapurV1A.1447s0020, SapurV1A.1120s0020, SapurV1A.0449s0120, SapurV1A.1925s0040, SapurV1A.0044s0480, SapurV1A.0120s0040, SapurV1A.1128s0120, SapurV1A.0274s0170, SapurV1A.0018s0630, SapurV1A.0051s0050, SapurV1A.0177s0260, SapurV1A.0041s0200, SapurV1A.0286s0140, SapurV1A.1124s0080, SapurV1A.0182s0040, SapurV1A.0062s0150, SapurV1A.0458s0040, SapurV1A.0088s0550, SapurV1A.0001s1160, SapurV1A.0765s0080,
SapurV1A.0639s0040, SapurV1A.0620s0160, SapurV1A.5509s0010, SapurV1A.0172s0310, SapurV1A.0187s0210, SapurV1A.0005s0960, SapurV1A.0061s0680, SapurV1A.0432s0230, SapurV1A.0051s0070, SapurV1A.0106s0330, SapurV1A.0408s0100, SapurV1A.0679s0100, SapurV1A.1235s0060, SapurV1A.0093s0150, SapurV1A.0994s0050, SapurV1A.0456s0010, SapurV1A.0095s0120, SapurV1A.0048s0210, SapurV1A.0638s0060, SapurV1A.0155s0170, SapurV1A.1348s0020, SapurV1A.0010s0620, SapurV1A.1195s0040, SapurV1A.0242s0080, SapurV1A.0332s0170,
SapurV1A.0557s0250, SapurV1A.0467s0060, SapurV1A.0360s0240, SapurV1A.1208s0080, SapurV1A.0164s0440, SapurV1A.0016s0230, SapurV1A.0048s0170, SapurV1A.0699s0160, SapurV1A.0186s0280, SapurV1A.0004s1160, SapurV1A.0146s0060, SapurV1A.0804s0080, SapurV1A.0186s0570, SapurV1A.3355s0010, SapurV1A.0058s0680, SapurV1A.0325s0230, SapurV1A.0076s0370, SapurV1A.0657s0160, SapurV1A.0633s0060, SapurV1A.0317s0400, SapurV1A.2967s0020, SapurV1A.0183s0120, SapurV1A.2506s0010, SapurV1A.0136s0080, SapurV1A.1769s0020,
SapurV1A.0663s0010, SapurV1A.0647s0050, SapurV1A.0737s0050, SapurV1A.0056s0060, SapurV1A.0447s0170, SapurV1A.7042s0010, SapurV1A.0581s0120, SapurV1A.0127s0120, SapurV1A.1771s0040, SapurV1A.0670s0110, SapurV1A.0026s0390, SapurV1A.0199s0200, SapurV1A.0486s0130, SapurV1A.3457s0010, SapurV1A.0110s0280, SapurV1A.0178s0150, SapurV1A.2509s0010, SapurV1A.1890s0020, SapurV1A.0053s0670, SapurV1A.0128s0410, SapurV1A.0089s0340, SapurV1A.0621s0090, SapurV1A.0788s0090, SapurV1A.0093s0630, SapurV1A.0304s0060,
SapurV1A.1338s0050, SapurV1A.0059s0570, SapurV1A.0922s0030, SapurV1A.1574s0040, SapurV1A.0159s0130, SapurV1A.0086s0070, SapurV1A.0019s0930, SapurV1A.0395s0200, SapurV1A.0128s0470, SapurV1A.0065s0110, SapurV1A.0705s0130, SapurV1A.0268s0170, SapurV1A.0115s0460, SapurV1A.1365s0110, SapurV1A.2776s0010, SapurV1A.0557s0080, SapurV1A.0518s0030, SapurV1A.0595s0040, SapurV1A.0680s0060, SapurV1A.2875s0010, SapurV1A.0806s0140, SapurV1A.0962s0030, SapurV1A.0458s0220, SapurV1A.0409s0030, SapurV1A.1579s0050,
SapurV1A.0048s0450, SapurV1A.0029s0700, SapurV1A.0001s1350, SapurV1A.0305s0150, SapurV1A.0331s0180, SapurV1A.0095s0240, SapurV1A.0181s0290, SapurV1A.0208s0010, SapurV1A.0136s0520, SapurV1A.0027s0240, SapurV1A.2247s0020, SapurV1A.0500s0140, SapurV1A.0143s0280, SapurV1A.0235s0050, SapurV1A.2268s0020, SapurV1A.0632s0190, SapurV1A.0299s0290, SapurV1A.0063s0050, SapurV1A.0468s0140, SapurV1A.0834s0070, SapurV1A.0124s0420, SapurV1A.0225s0220, SapurV1A.1914s0040, SapurV1A.0395s0080, SapurV1A.3209s0010,
SapurV1A.1376s0010, SapurV1A.1240s0030, SapurV1A.1167s0040, SapurV1A.0734s0120, SapurV1A.0225s0090, SapurV1A.0311s0180, SapurV1A.0299s0120, SapurV1A.1566s0030, SapurV1A.0046s0310, SapurV1A.0411s0210, SapurV1A.0643s0120, SapurV1A.0456s0310, SapurV1A.0095s0620, SapurV1A.0313s0070, SapurV1A.0250s0310, SapurV1A.0554s0320, SapurV1A.0071s0440, SapurV1A.0131s0230, SapurV1A.0533s0030, SapurV1A.0001s2370, SapurV1A.0036s0630, SapurV1A.0005s0980, SapurV1A.0168s0250, SapurV1A.1188s0120, SapurV1A.0040s0120,
SapurV1A.0984s0040, SapurV1A.0574s0260, SapurV1A.2847s0040, SapurV1A.0487s0230, SapurV1A.0680s0100, SapurV1A.0498s0240, SapurV1A.0152s0160, SapurV1A.1495s0040, SapurV1A.1819s0010, SapurV1A.0182s0230, SapurV1A.0558s0070, SapurV1A.1703s0020, SapurV1A.0054s0620, SapurV1A.1897s0040, SapurV1A.0456s0080, SapurV1A.0241s0120, SapurV1A.0147s0420, SapurV1A.0238s0100, SapurV1A.0179s0120, SapurV1A.0143s0090, SapurV1A.1598s0010, SapurV1A.0213s0270, SapurV1A.1055s0060, SapurV1A.0001s1980, SapurV1A.0233s0190,
SapurV1A.0022s0660, SapurV1A.0487s0140, SapurV1A.2136s0040, SapurV1A.0169s0010, SapurV1A.0833s0040, SapurV1A.3614s0010, SapurV1A.0039s0460, SapurV1A.1440s0080, SapurV1A.0642s0040, SapurV1A.0893s0040, SapurV1A.4666s0020, SapurV1A.0594s0090, SapurV1A.0401s0150, SapurV1A.0483s0080, SapurV1A.0010s0920, SapurV1A.1812s0040, SapurV1A.0036s0990, SapurV1A.0128s0010, SapurV1A.0092s0070, SapurV1A.2101s0030, SapurV1A.0793s0090, SapurV1A.1475s0090, SapurV1A.2050s0020, SapurV1A.0090s0680, SapurV1A.0099s0180,
SapurV1A.0391s0120, SapurV1A.1440s0040, SapurV1A.1589s0020, SapurV1A.0043s0120, SapurV1A.0027s0890, SapurV1A.0878s0200, SapurV1A.0004s1320, SapurV1A.0008s0930, SapurV1A.0595s0130, SapurV1A.0276s0200, SapurV1A.0011s0780, SapurV1A.0080s0140, SapurV1A.0126s0080, SapurV1A.0045s0700, SapurV1A.0003s0360, SapurV1A.1004s0020, SapurV1A.1839s0030, SapurV1A.1264s0030, SapurV1A.0079s0320, SapurV1A.0173s0060, SapurV1A.1800s0050, SapurV1A.1115s0060, SapurV1A.0538s0070, SapurV1A.0037s0680, SapurV1A.0085s0580,
SapurV1A.0850s0160, SapurV1A.0728s0020, SapurV1A.0716s0100, SapurV1A.0021s0460, SapurV1A.0092s0390, SapurV1A.0595s0140, SapurV1A.0213s0220, SapurV1A.0149s0490, SapurV1A.0953s0050, SapurV1A.0164s0480, SapurV1A.0076s0480, SapurV1A.0018s0020, SapurV1A.0338s0110, SapurV1A.0089s0380, SapurV1A.0534s0010, SapurV1A.0019s1010, SapurV1A.0322s0080, SapurV1A.0026s0370, SapurV1A.0024s0560, SapurV1A.5162s0020, SapurV1A.0215s0290, SapurV1A.0224s0180, SapurV1A.1544s0080, SapurV1A.0770s0060, SapurV1A.0251s0270,
SapurV1A.2167s0010, SapurV1A.0010s0720, SapurV1A.0279s0060, SapurV1A.1176s0040, SapurV1A.0921s0030, SapurV1A.0214s0180, SapurV1A.0039s0610, SapurV1A.0952s0010, SapurV1A.1629s0020, SapurV1A.0131s0320, SapurV1A.0210s0040, SapurV1A.0422s0170, SapurV1A.6061s0010, SapurV1A.0485s0210, SapurV1A.0447s0110, SapurV1A.0404s0240, SapurV1A.0210s0150, SapurV1A.0736s0100, SapurV1A.0003s0790, SapurV1A.0500s0110, SapurV1A.0047s0510, SapurV1A.0493s0140, SapurV1A.0581s0060, SapurV1A.0269s0240, SapurV1A.0492s0190,
SapurV1A.0501s0110, SapurV1A.1000s0100, SapurV1A.0918s0200, SapurV1A.0532s0090, SapurV1A.0274s0060, SapurV1A.0879s0090, SapurV1A.0468s0120, SapurV1A.0671s0040, SapurV1A.0105s0390, SapurV1A.0508s0180, SapurV1A.2278s0020, SapurV1A.0753s0020, SapurV1A.3420s0010, SapurV1A.0057s0290, SapurV1A.1296s0040, SapurV1A.1116s0140, SapurV1A.1156s0100, SapurV1A.0076s0070, SapurV1A.1271s0010, SapurV1A.0041s0140, SapurV1A.0766s0050, SapurV1A.1156s0090, SapurV1A.0960s0070, SapurV1A.0704s0110, SapurV1A.0059s0040,
SapurV1A.1249s0130, SapurV1A.0062s0340, SapurV1A.0154s0290, SapurV1A.1312s0050, SapurV1A.6407s0010, SapurV1A.0053s0770, SapurV1A.1577s0050, SapurV1A.0446s0030, SapurV1A.0341s0170, SapurV1A.1208s0070, SapurV1A.0005s0100, SapurV1A.0126s0100, SapurV1A.0328s0030, SapurV1A.0183s0040, SapurV1A.0788s0180, SapurV1A.0504s0010, SapurV1A.0001s1700, SapurV1A.0010s1180, SapurV1A.2419s0010, SapurV1A.0655s0120, SapurV1A.0093s0490, SapurV1A.0482s0030, SapurV1A.0442s0040, SapurV1A.2833s0020, SapurV1A.0679s0040,
SapurV1A.0115s0390, SapurV1A.0001s2870, SapurV1A.1889s0010, SapurV1A.0088s0020, SapurV1A.0080s0410, SapurV1A.3374s0020, SapurV1A.0028s0300, SapurV1A.0588s0030, SapurV1A.0802s0040, SapurV1A.0222s0380, SapurV1A.2665s0010, SapurV1A.0415s0110, SapurV1A.3601s0010, SapurV1A.0757s0160, SapurV1A.0790s0190, SapurV1A.3527s0010, SapurV1A.1409s0090, SapurV1A.1169s0040, SapurV1A.0238s0070, SapurV1A.0826s0120, SapurV1A.0173s0170, SapurV1A.0122s0220, SapurV1A.1151s0040, SapurV1A.0045s0040, SapurV1A.0499s0130,
SapurV1A.0030s0140, SapurV1A.0445s0060, SapurV1A.0455s0130, SapurV1A.0994s0080, SapurV1A.1198s0020, SapurV1A.0246s0180, SapurV1A.0043s0350, SapurV1A.0428s0110, SapurV1A.0104s0250, SapurV1A.0300s0080, SapurV1A.0269s0200, SapurV1A.0237s0450, SapurV1A.0382s0330, SapurV1A.0001s0960, SapurV1A.0014s0590, SapurV1A.0798s0190, SapurV1A.0058s0420, SapurV1A.0092s0080, SapurV1A.0108s0060, SapurV1A.0310s0070, SapurV1A.1357s0120, SapurV1A.0387s0020, SapurV1A.1601s0010, SapurV1A.0618s0070, SapurV1A.2721s0010,
SapurV1A.0119s0130, SapurV1A.0773s0120, SapurV1A.5958s0010, SapurV1A.1229s0080, SapurV1A.1531s0050, SapurV1A.0296s0220, SapurV1A.0101s0280, SapurV1A.0855s0060, SapurV1A.0321s0030, SapurV1A.0078s0190, SapurV1A.1009s0090, SapurV1A.4368s0010, SapurV1A.1229s0030, SapurV1A.0218s0300, SapurV1A.0025s0110, SapurV1A.0629s0040, SapurV1A.0004s0250, SapurV1A.0789s0010, SapurV1A.0533s0130, SapurV1A.1026s0010, SapurV1A.1957s0010, SapurV1A.0068s0800, SapurV1A.0544s0280, SapurV1A.0595s0150, SapurV1A.0004s0900
